PHAs Metabolism in Tolypothrix bouteillei VB521301
Subsystem of EMBL GEMs Tolypothrix bouteillei VB521301, a genome-scale metabolic model of Tolypothrix bouteillei VB521301. It holds 8 reactions and 1 gene.
The model file names no subsystems; reactions are grouped by the subsystem or pathway that their identifiers have in BiGG, VMH, KEGG or MetaCyc, so a group may be only a fragment of its pathway.

1. 3 Hydroxyacyl ACPCoA Transacylase
   (R)-3-Hydroxydecanoyl-[acyl-carrier protein] + CoA <=> Acyl carrier protein + (R)-Hydroxydecanoyl-CoA  (cytosol)

2. 3 Hydroxyacyl ACPCoA Transacylase
   (R)-3-Hydroxytetradecanoyl-[acyl-carrier protein] + CoA <=> Acyl carrier protein + (R)-3-hydroxytetradecanoyl-coa  (cytosol)

3. 3 Hydroxyacyl ACPCoA Transacylase
   (R)-3-Hydroxyhexanoyl-[acyl-carrier protein] + CoA <=> Acyl carrier protein + (R)-Hydroxyhexanoyl-CoA  (cytosol)

4. 3 Hydroxyacyl ACPCoA Transacylase
   (R)-3-Hydroxyoctanoyl-[acyl-carrier protein] + CoA <=> Acyl carrier protein + (R)-Hydroxyoctanoyl-CoA  (cytosol)

5. 3R  3 Hydroxyacyl CoANADP oxidoreductase, EC 1.1.1.36
   3-Oxooctanoyl-CoA + H+ + NADPH <=> NADP+ + (R)-Hydroxyoctanoyl-CoA  (cytosol)
   Genes: WP_038083169.1

6. 3R  3 Hydroxyacyl CoANADP oxidoreductase, EC 1.1.1.36
   3-Oxohexanoyl-CoA + H+ + NADPH <=> NADP+ + (R)-Hydroxyhexanoyl-CoA  (cytosol)
   Genes: WP_038083169.1

7. 3R  3 Hydroxyacyl CoANADP oxidoreductase, EC 1.1.1.36
   3-Oxotetradecanoyl-CoA + H+ + NADPH <=> NADP+ + (R)-3-hydroxytetradecanoyl-coa  (cytosol)
   Genes: WP_038083169.1

8. 3R  3 Hydroxyacyl CoANADP oxidoreductase, EC 1.1.1.36
   3-Oxodecanoyl-CoA + H+ + NADPH <=> NADP+ + (R)-Hydroxydecanoyl-CoA  (cytosol)
   Genes: WP_038083169.1